DNA strand Elongation

Organism: Actinidia chinensis
Source: Plant Reactome R-ACH-9675823; GO: DNA strand elongation involved in DNA replication (GO:0006271)

Inferred computationally, by protein orthology, from the curated rice pathway; names of forms and residue numbers follow that pathway's proteins.

Parent pathway: Synthesis of DNA
Sub-pathways:
- Lagging strand synthesis
- Leading strand synthesis

Genes (sub-pathways included) (17): CEY00_Acc01340, CEY00_Acc02548, CEY00_Acc03733, CEY00_Acc06029, CEY00_Acc08028, CEY00_Acc08273, CEY00_Acc12302, CEY00_Acc13293, CEY00_Acc13365, CEY00_Acc14413, CEY00_Acc15707, CEY00_Acc16940, CEY00_Acc18247, CEY00_Acc19240, CEY00_Acc24099, CEY00_Acc27781, CEY00_Acc29853